One subsystem of EMBL GEMs Streptomyces pristinaespiralis HCCB 10218, a genome-scale metabolic model of Streptomyces pristinaespiralis HCCB 10218: 10 reactions and 7 genes.
The model file names no subsystems; reactions are grouped by the subsystem or pathway that their identifiers have in BiGG, VMH, KEGG or MetaCyc, so a group may be only a fragment of its pathway.

reaction | equation | compartment | EC | gene rule | PMID
D alanyl aminopeptidase | D-Alanyl-D-alanine + H2O → 2 D-Alanine | extracellular space | 3.4.13.22 | H3L99_RS30430 | -
Dihydroxy acid dehydratase  2 3 dihydroxy 3 methylpentanoate | (R)-2,3-Dihydroxy-3-methylpentanoate → H2O + R 2 Oxo 3 methylpentanoate | cytosol | - | araD | -
Isoleucine dehydrogenase | H2O + L-Isoleucine + NAD+ ⇌ H+ + NADH + Ammonium + R 2 Oxo 3 methylpentanoate | cytosol | 1.4.1.20, 1.4.1.9 | H3L99_RS17235 | -
Gamma glutamyltransferase | Reduced glutathione + H2O ⇌ Cys-Gly + L-Glutamate | extracellular space | 3.4.19, 3.4.19.13 | ggt | -
Imidazolonepropionase | H2O + 4-Imidazolone-5-propanoate → N-Formimidoyl-L-glutamate | cytosol | 3.5.2, 3.5.2.7 | hutI | -
Sulfinoalanine decarboxylase | L-Cysteate → CO2 + Taurine | cytosol | 4.1.1.15, 4.1.1.29 | - | -
O succinylhomoserine lyase  methanethiol | O-Succinyl-L-homoserine + Methanethiol → H+ + L-Methionine + Succinate | cytosol | 4.2.99.9 | - | -
Tryptophanase  L cysteine | L-Cysteine + H2O → H+ + Hydrogen sulfide + Ammonium + Pyruvate | cytosol | 4.4.1.1, 4.4.1.28, 4.4.1.8 | H3L99_RS17820 | -
Ornithine transaminase | 2-Oxoglutarate + L Ornithine → L-Glutamate + L-Glutamate 5-semialdehyde | cytosol | 2.6.1.13 | rocD | -
Ornithine transacetylase | N2-Acetyl-L-ornithine + L-Glutamate ⇌ N-Acetyl-L-glutamate + L Ornithine | cytosol | 2.3.1.35 | - | -

Subsystem: Amino acids and related molecules